# Nitrogen metabolism - Geobacillus subterraneus
KEGG pathway gsr00910
Organism: Geobacillus subterraneus (Prokaryotes > Bacteria > Bacilli > Geobacillus)
Derived from the reference map by orthology, which does not show that the pathway is active here.
Class: Metabolism > Energy metabolism

The biological process of the nitrogen cycle is a complex interplay among many microorganisms catalyzing different reactions, where nitrogen is found in various oxidation states ranging from +5 in nitrate to -3 in ammonia. The core nitrogen cycle involves four reduction pathways and two oxidation pathways. Nitrogen fixation is the process of reducing atmospheric molecular nitrogen to ammonia, a biologically useful reduced form incorporated into amino acids and other vital compounds. The ability of fixing atmospheric nitrogen by the nitrogenase enzyme complex is present in restricted prokaryotes (diazotrophs). The other reduction pathways are assimilatory nitrate reduction and dissimilatory nitrate reduction both for conversion to ammonia, and denitrification. Denitrification is a respiration in which nitrate or nitrite is reduced as a terminal electron acceptor under low oxygen or anoxic conditions, producing gaseous nitrogen compounds (N2, NO and N2O) to the atmosphere. The two oxidation pathways are nitrification and anaerobic ammonium oxidation (anammox). Nitrification is the oxidation of ammonia (NH3) with oxygen into nitrite followed by the oxidation of nitrite into nitrate. The first step is performed by ammonia-oxidizing microorganisms (e.g., Nitrosomonas and Nitrosococcus) and the second step by nitrite-oxidizing microorganisms (e.g., Nitrobacter). Anammox is a biochemical process of oxidizing ammonium (NH4+) into dinitrogen gas (N2) using nitrite as an electron acceptor. It occurs in the anammoxosome, a membrane bound compartment inside the cytoplasm, of anammox bacteria (e.g., Planctomycetes).

## Assimilatory nitrate reduction, nitrate => ammonia (module M00531, complete in this genome)
(1) Nitrate <=> Nitrite. Nitrite + Acceptor + H2O <=> Nitrate + Reduced acceptor (R00798, EC 1.7.99.-). Catalysed by nitrate reductase / nitrite oxidoreductase, alpha subunit: narZ (GS3922_07390), narZ (GS3922_12140); nitrate reductase / nitrite oxidoreductase, beta subunit: narH (GS3922_07385), narH (GS3922_12135); assimilatory nitrate reductase catalytic subunit: GS3922_07185; nitrate reductase gamma subunit: GS3922_07375, GS3922_12125.
(2) Nitrite => Ammonia. Ammonia + 3 NAD+ + 2 H2O <=> Nitrite + 3 NADH + 3 H+ (R00787, EC 1.7.1.4). Catalysed by nitrite reductase [NAD(P)H] small subunit: GS3922_07180; nitrite reductase [NAD(P)H] large subunit: GS3922_07175. Alternatively: Ammonia + 3 NADP+ + 2 H2O <=> Nitrite + 3 NADPH + 3 H+ (R00789, EC 1.7.1.4). Catalysed by nitrite reductase [NAD(P)H] small subunit: GS3922_07180; nitrite reductase [NAD(P)H] large subunit: GS3922_07175.

## Denitrification, nitrate => nitrogen (module M00529, partly present)
(1) Nitrate <=> Nitrite. Reaction R00798 (narZ, narH, GS3922_07185, GS3922_07375, GS3922_12125), as in step 1 of module M00531.
(2) Nitrite => Nitric oxide. Nitric oxide + H2O + Ferricytochrome c <=> Nitrite + Ferrocytochrome c + H+ (R00783, EC 1.7.2.1). Catalysed by nitrite reductase (NO-forming): GS3922_12155. Alternatively: Nitric oxide + H2O + Oxidized azurin <=> Nitrite + Reduced azurin + H+ (R00785, EC 1.7.2.1). Catalysed by nitrite reductase (NO-forming): GS3922_12155.
(3) Nitric oxide => Nitrous oxide. 2 Nitric oxide + 2 Ferrocytochrome c + 2 H+ <=> Nitrous oxide + 2 Ferricytochrome c + H2O (R00294, EC 1.7.2.5). Catalysed by nitric oxide reductase subunit B: GS3922_12215.
(4) Nitrous oxide => Nitrogen. Nitrogen + 2 Ferricytochrome c + H2O <=> Nitrous oxide + 2 Ferrocytochrome c + 2 H+ (R02804, EC 1.7.2.4). Catalysed by nitrous-oxide reductase: GS3922_07280.

## Further reactions
* Nitrate => Nitrite. Nitrate + Hydroquinone <=> Nitrite + Quinone + H2O (R09497, EC 1.7.5.1). Catalysed by nitrate reductase / nitrite oxidoreductase, alpha subunit: narZ; nitrate reductase / nitrite oxidoreductase, beta subunit: narH; nitrate reductase gamma subunit: GS3922_07375, GS3922_12125.
* Ammonia => L-Glutamine. ATP + L-Glutamate + Ammonia <=> ADP + Orthophosphate + L-Glutamine (R00253, EC 6.3.1.2). Catalysed by glutamine synthetase: GS3922_08390, GS3922_09875.
* L-Glutamate <=> Ammonia. L-Glutamate + NAD+ + H2O <=> 2-Oxoglutarate + Ammonia + NADH + H+ (R00243, EC 1.4.1.2). Catalysed by glutamate dehydrogenase: GS3922_04870, GS3922_14345.
* L-Glutamate <=> Ammonia. L-Glutamate + NADP+ + H2O <=> 2-Oxoglutarate + Ammonia + NADPH + H+ (R00248, EC 1.4.1.13). Catalysed by glutamate synthase (NADPH) large chain: GS3922_09460; glutamate synthase (NADPH) small chain: GS3922_09455.
* L-Glutamine => L-Glutamate. 2 L-Glutamate + NADP+ <=> L-Glutamine + 2-Oxoglutarate + NADPH + H+ (R00114, EC 1.4.1.13). Catalysed by glutamate synthase (NADPH) large chain: GS3922_09460; glutamate synthase (NADPH) small chain: GS3922_09455.
* 2-Nitropropane => Nitrite. Ethylnitronate + Oxygen + Reduced FMN <=> Acetaldehyde + Nitrite + FMN + H2O (R00025, EC 1.13.12.16). Catalysed by nitronate monooxygenase: GS3922_07160.

## Other genes on the map
* GS3922_07190: MFS transporter [K02575]
* GS3922_12160: MFS transporter [K02575]

## Compounds on the reference map, across all species
Oxygen; CO2; Ammonia; L-Glutamate; Formate; L-Glutamine; Nitrite; Carbamoyl phosphate; Hydroxylamine; Nitrate; HCO3-; Formamide; Nitric oxide; Nitrogen; Nitrile; Nitrous oxide; Cyanate; Carbamate; Hydrazine; Nitroalkane

## Modules complete in this genome
* Assimilatory nitrate reduction, nitrate => ammonia (M00531)

## Related pathways
* Arginine biosynthesis; Alanine, aspartate and glutamate metabolism; Cyanoamino acid metabolism; Glyoxylate and dicarboxylate metabolism; Methane metabolism; Other carbon fixation pathways
